Organism: Dokdonella koreensis DS-123. Proteins placed by automatic annotation (unreviewed entries).

Member: 3-deoxy-8-phosphooctulonate synthase (EC 2.5.1.55). Genes: kdsA (I596_1657, A0A160DUG9)
  D-arabinose 5-phosphate + phosphoenolpyruvate + H2O = 3-deoxy-alpha-D-manno-2-octulosonate-8-phosphate + phosphate [RHEA:14053]
Member: Kdo2-lipid IVA acyltransferase (EC 2.3.1.241). Genes: lpxL (I596_2435, A0A160DWY2)
  an alpha-Kdo-(2->4)-alpha-Kdo-(2->6)-lipid IVA + a fatty acyl-[ACP] = an alpha-Kdo-(2->4)-alpha-Kdo-(2->6)-(acyl)-lipid IVA + holo-[ACP] [RHEA:69396]

Pathway: lipopolysaccharide biosynthesis (bacterial outer membrane biogenesis) in Dokdonella koreensis DS-123.
